Organism: Homo sapiens
Evidence: text mining, prediction, high-throughput screens or automatic expansion of pathway diagrams; not curated as such by hand

Text-mined or predicted regulation:
- PPP1R8 (Nuclear inhibitor of protein phosphatase 1) acts on [this gene product] [REACH, Sparser; PMID 23140174, 24832514]
- CD4 (T-cell surface glycoprotein CD4) acts on [this gene product] [REACH; PMID 23658523]
- EGF (Pro-epidermal growth factor) acts on [this gene product] [BEL-Large-Corpus; PMID 17081983]
- TP53 (Cellular tumor antigen p53) induces transcription of [this gene product] [ExTRI, FANTOM4, DoRothEA confidence D; PMID 10656684, 16741955, 22100912]
- CEBPB (CCAAT/enhancer-binding protein beta) induces transcription of [this gene product] [ExTRI; PMID 17251582]
- DDIT3 (DNA damage-inducible transcript 3 protein) induces transcription of [this gene product] [ExTRI; PMID 17251582]
- DDIT3 (DDIT3 upstream open reading frame protein) induces transcription of [this gene product] [ExTRI; PMID 17251582]
- MYBL2 (Myb-related protein B) induces transcription of [this gene product] [ExTRI; PMID 10656684]
- NCOR1 (Nuclear receptor corepressor 1) induces transcription of [this gene product] [ExTRI; PMID 17452463]
- NFKB1 complex induces transcription of [this gene product] [ExTRI; PMID 12173051]
- NFKB1+NFKB2 complex induces transcription of [this gene product] [ExTRI; PMID 12173051]
- NFKB1+REL complex induces transcription of [this gene product] [ExTRI; PMID 12173051]
- NFKB1+RELA complex induces transcription of [this gene product] [ExTRI; PMID 12173051]
- NFKB1+RELB complex induces transcription of [this gene product] [ExTRI; PMID 12173051]
- NFKB2 complex induces transcription of [this gene product] [ExTRI; PMID 12173051]
- NFKB2+REL complex induces transcription of [this gene product] [ExTRI; PMID 12173051]
- NFKB2+RELA complex induces transcription of [this gene product] [ExTRI; PMID 12173051]
- NFKB2+RELB complex induces transcription of [this gene product] [ExTRI; PMID 12173051]
- REL complex induces transcription of [this gene product] [ExTRI; PMID 12173051]
- RELA complex induces transcription of [this gene product] [ExTRI; PMID 12173051]
- RELA+RELB complex induces transcription of [this gene product] [ExTRI; PMID 12173051]
- RELB complex induces transcription of [this gene product] [ExTRI; PMID 12173051]
- REL+RELA complex induces transcription of [this gene product] [ExTRI; PMID 12173051]
- REL+RELB complex induces transcription of [this gene product] [ExTRI; PMID 12173051]
- Transcription factors without a cited paper, each regulates transcription of [this gene product]: CTCF [HOCOMOCO, JASPAR, PAZAR, DoRothEA confidence C]; E2F4, EGR1, TAL1 [PAZAR, DoRothEA confidence D]; ELK1 [HOCOMOCO, ReMap, DoRothEA confidence C]; ETS1 [HOCOMOCO, PAZAR, DoRothEA confidence C]; KMT2A [ReMap, DoRothEA confidence D]; MYB [RegNetwork, TRED, DoRothEA confidence D]
- Phosphorylation at Thr29 by BRD4 [REACH, RLIMS-P, Sparser; PMID 18971272, 19723344, 23027873, 24832049]; [this gene product] [RLIMS-P; PMID 21533037]; CDK2 [RLIMS-P; PMID 23140174]
- Phosphorylation at Ser175 by CD4 [REACH; PMID 23658523]; AKT1 [PhosphoNetworks]
- Phosphorylation at Thr186 by PPP1R8 [REACH, Sparser; PMID 23140174, 24832514]; CDK2 [RLIMS-P; PMID 23140174]; BRD4 [REACH; PMID 23027873]; PRKCD [PhosphoNetworks]
- Phosphorylation at Ser329 by [this gene product] [RLIMS-P; PMID 16048649]
- Phosphorylation at Thr330 by EGF [BEL-Large-Corpus; PMID 17081983]
- Phosphorylation at Thr333 by EGF [BEL-Large-Corpus; PMID 17081983]
- Phosphorylation at Ser334 by EGF [BEL-Large-Corpus; PMID 17081983]
- Phosphorylation at Ser347 by AKT1 [PhosphoNetworks]

Target: CDK9
Identifier: P50750
Protein name: Cyclin-dependent kinase 9